Dimethylallyl diphosphate biosynthesis in Spiroplasma apis B31

Class: Isoprenoid biosynthesis. Proteins placed by automatic annotation (unreviewed entries).

Sub-pathway: dimethylallyl diphosphate from (2E)-4-hydroxy-3-methylbutenyl diphosphate
Step 1 of 1: 4-hydroxy-3-methylbut-2-enyl diphosphate reductase (EC 1.17.7.4). Genes: ispH (SAPIS_v1c06890, V5RJ17)
  dimethylallyl diphosphate + 2 oxidized [2Fe-2S]-[ferredoxin] + H2O = (2E)-4-hydroxy-3-methylbut-2-enyl diphosphate + 2 reduced [2Fe-2S]-[ferredoxin] + 2 H(+) [RHEA:24825]
  isopentenyl diphosphate + 2 oxidized [2Fe-2S]-[ferredoxin] + H2O = (2E)-4-hydroxy-3-methylbut-2-enyl diphosphate + 2 reduced [2Fe-2S]-[ferredoxin] + 2 H(+) [RHEA:24488]
